A KEGG organism pathway
Organism: Bacteroides caecimuris (Prokaryotes > Bacteria > Bacteroidota > Bacteroides)
Derived from the reference map by orthology, which does not show that the pathway is active here.
Only part of this genome's gene assignments is listed here.

[Genes]
* A4V03_08400: molecular chaperone HtpG [K04079]

Name of this pathway: Protein processing in endoplasmic reticulum - Bacteroides caecimuris
KEGG pathway bcae04141
Class: Genetic Information Processing > Folding, sorting and degradation

The endoplasmic reticulum (ER) is a subcellular organelle where proteins are folded with the help of lumenal chaperones. Newly synthesized peptides enter the ER via the sec61 pore and are glycosylated. Correctly folded proteins are packaged into transport vesicles that shuttle them to the Golgi complex. Misfolded proteins are retained within the ER lumen in complex with molecular chaperones. Proteins that are terminally misfolded bind to BiP and are directed toward degradation through the proteasome in a process called ER-associated degradation (ERAD). Accumulation of misfolded proteins in the ER causes ER stress and activates a signaling pathway called the unfolded protein response (UPR). In certain severe situations, however, the protective mechanisms activated by the UPR are not sufficient to restore normal ER function and cells die by apoptosis.
